Organism: Roseivivax isoporae LMG 25204. Proteins placed by automatic annotation (unreviewed entries).

Member: glucose-6-phosphate isomerase (EC 5.3.1.9). Genes: pgi (RISW2_08165, X7FFC0)
  alpha-D-glucose 6-phosphate = beta-D-fructose 6-phosphate [RHEA:11816]
Member: triose-phosphate isomerase (EC 5.3.1.1). Genes: tpiA (RISW2_15180, X7F2Q2), RISW2_00150 (X7FFG5)
  D-glyceraldehyde 3-phosphate = dihydroxyacetone phosphate [RHEA:18585]
Member: phosphoenolpyruvate carboxykinase (ATP) (EC 4.1.1.49). Genes: pckA (RISW2_00440, X7FFT6)
  oxaloacetate + ATP = phosphoenolpyruvate + ADP + CO2 [RHEA:18617]
Member: pyruvate carboxylase (EC 6.4.1.1). Genes: RISW2_01025 (X7FDW5)
  hydrogencarbonate + pyruvate + ATP = oxaloacetate + ADP + phosphate + H(+) [RHEA:20844]

Pathway: gluconeogenesis (carbohydrate biosynthesis) in Roseivivax isoporae LMG 25204.
